Organism: Hydromonas duriensis. Proteins placed by automatic annotation (unreviewed entries).

Sub-pathway: isocitrate from oxaloacetate
Step 1 of 2: citrate synthase (unknown stereospecificity) (EC 2.3.3.16); citrate (Si)-synthase (EC 2.3.3.1). Genes: DFR44_1215 (A0A4R6Y6D2)
  oxaloacetate + acetyl-CoA + H2O = citrate + CoA + H(+) [RHEA:16845]
Step 1 of 2: citrate synthase (unknown stereospecificity) (EC 2.3.3.16); citrate (Si)-synthase (EC 2.3.3.1); 2-methylcitrate synthase (EC 2.3.3.5). Genes: DFR44_12911 (A0A4R6Y4V5)
  oxaloacetate + acetyl-CoA + H2O = citrate + CoA + H(+) [RHEA:16845]
  propanoyl-CoA + oxaloacetate + H2O = (2S,3S)-2-methylcitrate + CoA + H(+) [RHEA:23780]
Step 2 of 2: aconitate hydratase (EC 4.2.1.3); 2-methylisocitrate dehydratase (EC 4.2.1.99). Genes: DFR44_10195 (A0A4R6YBL7)
  citrate = D-threo-isocitrate [RHEA:10336]
  (2S,3R)-3-hydroxybutane-1,2,3-tricarboxylate = 2-methyl-cis-aconitate + H2O [RHEA:17941]

Sub-pathway: succinate from succinyl-CoA (ligase route)
Step 1 of 1: succinate--CoA ligase (ADP-forming) (EC 6.2.1.5); succinate--CoA ligase (GDP-forming) (EC 6.2.1.4). Genes: sucD (DFR44_10685, A0A4R6Y994), sucC (DFR44_10686, A0A4R6Y9A1)
  succinate + ATP + CoA = succinyl-CoA + ADP + phosphate [RHEA:17661]
  GTP + succinate + CoA = succinyl-CoA + GDP + phosphate [RHEA:22120]

Sub-pathway: fumarate from succinate (eukaryal route)
Step 1 of 1: succinate dehydrogenase (EC 1.3.5.1). Genes: DFR44_10740 (A0A4R6Y8T1)
  a quinone + succinate = fumarate + a quinol [RHEA:40523]

Not placed at a step:
Other members. Genes: DFR44_10739 (A0A4R6Y8S8)

Pathway: tricarboxylic acid cycle (carbohydrate metabolism) in Hydromonas duriensis.
